# Vesicle trafficking > post-Golgi trafficking > clathrin coated vesicle (CCV) machinery > AP-3 cargo adaptor complex > large subunit delta (AP3D)

Organism: Hordeum vulgare
Source: MapMan bin assignment (PLAZA 5.0)

Genes assigned to this bin (1):
- Horvu_MOREX_1H01G344500

Identifier: 22.3.1.4.1
Parent bin: Vesicle trafficking > post-Golgi trafficking > clathrin coated vesicle (CCV) machinery > AP-3 cargo adaptor complex
